L-lysine degradation via saccharopine pathway in Shimia isoporae

Class: Amino-acid degradation. Proteins placed by automatic annotation (unreviewed entries).

Sub-pathway: glutaryl-CoA from L-lysine
Step 6 of 6: dihydrolipoyllysine-residue succinyltransferase (EC 2.3.1.61). Genes: BXY66_0566 (A0A4R1NLF1)
  N(6)-[(R)-dihydrolipoyl]-L-lysyl-[protein] + succinyl-CoA = N(6)-[(R)-S(8)-succinyldihydrolipoyl]-L-lysyl-[protein] + CoA [RHEA:15213]
